# Degradation of flavonoids - Methylorubrum sp. GM97
KEGG pathway metq00946
Organism: Methylorubrum sp. GM97 (Prokaryotes > Bacteria > Alphaproteobacteria > Methylorubrum)
Projected from a reference pathway through KEGG orthologs, so not all of it need apply to this organism.
Only part of this genome's gene assignments is listed here.
Class: Metabolism > Biosynthesis of other secondary metabolites

[Reactions]
- Daidzin => Daidzein. Daidzin + H2O <=> Daidzein + beta-D-Glucose (R13051, EC 3.2.1.21). Catalysed by beta-glucosidase: MSPGM_24600.
- Genistin => Genistein. Genistin + H2O <=> Genistein + beta-D-Glucose (R13052, EC 3.2.1.21). Catalysed by beta-glucosidase: MSPGM_24600.
- Isoquercitrin => Quercetin. Isoquercitrin + H2O <=> Quercetin + beta-D-Glucose (R13065, EC 3.2.1.21). Catalysed by beta-glucosidase: MSPGM_24600.
- Naringenin 7-O-beta-D-glucoside => Naringenin. Naringenin 7-O-beta-D-glucoside + H2O <=> Naringenin + beta-D-Glucose (R13081, EC 3.2.1.21). Catalysed by beta-glucosidase: MSPGM_24600.
